Phosphatidylethanolamine biosynthesis in Plasmodium fragile

Class: Phospholipid metabolism. Proteins placed by automatic annotation (unreviewed entries).

Sub-pathway: phosphatidylethanolamine from CDP-diacylglycerol
Step 2 of 2: phosphatidylserine decarboxylase (EC 4.1.1.65). Genes: AK88_02869 (A0A0D9QKV0)
  a 1,2-diacyl-sn-glycero-3-phospho-L-serine + H(+) = a 1,2-diacyl-sn-glycero-3-phosphoethanolamine + CO2 [RHEA:20828]

Not placed at a step:
Other members. Genes: AK88_04101 (A0A0D9QHM2)
